Atrazine degradation - Bordetella pseudohinzii
KEGG pathway bpdz00791
Organism: Bordetella pseudohinzii (Prokaryotes > Bacteria > Betaproteobacteria > Bordetella)
The steps and any description are KEGG's general ones. This genome's genes are matched to them by orthology.
Class: Metabolism > Xenobiotics biodegradation and metabolism

Reactions:
Urea => Urea-1-carboxylate. ATP + Urea + HCO3- <=> ADP + Orthophosphate + Urea-1-carboxylate (R00774, EC 6.3.4.6). Catalysed by urea/guanidine carboxylase: BBN53_15250.
Urea-1-carboxylate => CO2. Urea-1-carboxylate + H2O <=> 2 CO2 + 2 Ammonia (R00005, EC 3.5.1.54). Catalysed by allophanate hydrolase: BBN53_15255.
ATP + Guanidine + HCO3- <=> ADP + Orthophosphate + Carboxyguanidine (R13626, EC 6.3.4.26). Catalysed by urea/guanidine carboxylase: BBN53_15250.
